Benzoate degradation in Herbaspirillum huttiense 1147
Subsystem of AGORA2 Herbaspirillum huttiense 1147, a genome-scale metabolic model of Herbaspirillum huttiense 1147, version 2.01. It holds 10 reactions and 20 genes.
Reactions are grouped by the subsystem they have in other AGORA2 strains.

- Muconolactone <-> 5-Oxo-4,5-dihydrofuran-2-acetate in the cytoplasm. 2-Oxo-2,5-dihydrofuran-5-acetate delta3-delat2-isomerase (EC 5.3.3.4), encoded by Herbaspirillum_huttiense_1147__.RAST.CDS.4014.
- 5-Oxo-4,5-dihydrofuran-2-acetate + H2O -> 3-Oxoadipate + H+ in the cytoplasm. 3-oxoadipate enol-lactone hydrolase (EC 3.1.1.24), encoded by Herbaspirillum_huttiense_1147__.RAST.CDS.4417 or Herbaspirillum_huttiense_1147__.RAST.CDS.4015 or Herbaspirillum_huttiense_1147__.RAST.CDS.3510 or Herbaspirillum_huttiense_1147__.RAST.CDS.1296.
- 2-Hydroxymuconate <-> 4-Oxalocrotonate in the cytoplasm. 4-oxalocrotonate tautomerase (EC 5.3.2.6), encoded by Herbaspirillum_huttiense_1147__.RAST.CDS.1998 or Herbaspirillum_huttiense_1147__.RAST.CDS.1194.
- Protocatechuate + O2 -> 3-Carboxy-cis,cis-muconate + 2 H+ in the cytoplasm. protocatechuate 3,4-dioxygenase (EC 1.13.11.3), encoded by Herbaspirillum_huttiense_1147__.RAST.CDS.4419 or Herbaspirillum_huttiense_1147__.RAST.CDS.4420.
- benzoate + H+ + NADH + O2 -> cis-1,2-dihydroxycyclohexa-3,5-diene-1-carboxylate + NAD+ in the cytoplasm. benzoate 1,2-dioxygenase (EC 1.14.12.10), encoded by Herbaspirillum_huttiense_1147__.RAST.CDS.4009 or Herbaspirillum_huttiense_1147__.RAST.CDS.4010.
- cis-1,2-dihydroxycyclohexa-3,5-diene-1-carboxylate + NAD+ -> Catechol + CO2 + H+ + NADH in the cytoplasm. 1,2-dihydrodihydroxybenzoate dehydrogenase (EC 1.3.1.25), encoded by Herbaspirillum_huttiense_1147__.RAST.CDS.4007.
- Catechol + O2 -> cis,cis-Muconate + H+ in the cytoplasm. catechol 1,2-dioxygenase (EC 1.13.11.1), encoded by Herbaspirillum_huttiense_1147__.RAST.CDS.4011 or Herbaspirillum_huttiense_1147__.RAST.CDS.2312 or Herbaspirillum_huttiense_1147__.RAST.CDS.2369.
- cis,cis-Muconate + H+ <-> mucolactone in the cytoplasm. muconate cycloisomerase (EC 5.5.1.1), encoded by Herbaspirillum_huttiense_1147__.RAST.CDS.4012 or Herbaspirillum_huttiense_1147__.RAST.CDS.2370.
- benzoate + H+ + NADPH + O2 -> cis-1,2-dihydroxycyclohexa-3,5-diene-1-carboxylate + NADP+ in the cytoplasm. Benzoate 1,2-dioxygenase, NADP (EC 1.14.12.10), encoded by Herbaspirillum_huttiense_1147__.RAST.CDS.4009 or Herbaspirillum_huttiense_1147__.RAST.CDS.4010.
- 2-Carboxy-2,5-dihydro-5-oxofuran-2-acetate + H+ -> 5-Oxo-4,5-dihydrofuran-2-acetate + CO2 in the cytoplasm. 4-carboxymuconolactone decarboxylase (EC 4.1.1.44), encoded by Herbaspirillum_huttiense_1147__.RAST.CDS.2819 or Herbaspirillum_huttiense_1147__.RAST.CDS.2820 or Herbaspirillum_huttiense_1147__.RAST.CDS.2815.

Genes: Herbaspirillum_huttiense_1147__.RAST.CDS.4014, Herbaspirillum_huttiense_1147__.RAST.CDS.1998, Herbaspirillum_huttiense_1147__.RAST.CDS.1194, Herbaspirillum_huttiense_1147__.RAST.CDS.4419, Herbaspirillum_huttiense_1147__.RAST.CDS.4420, Herbaspirillum_huttiense_1147__.RAST.CDS.4009, Herbaspirillum_huttiense_1147__.RAST.CDS.4010, Herbaspirillum_huttiense_1147__.RAST.CDS.4007, Herbaspirillum_huttiense_1147__.RAST.CDS.4011, Herbaspirillum_huttiense_1147__.RAST.CDS.2312, Herbaspirillum_huttiense_1147__.RAST.CDS.2369, Herbaspirillum_huttiense_1147__.RAST.CDS.2819, Herbaspirillum_huttiense_1147__.RAST.CDS.2820, Herbaspirillum_huttiense_1147__.RAST.CDS.2815, Herbaspirillum_huttiense_1147__.RAST.CDS.4012, Herbaspirillum_huttiense_1147__.RAST.CDS.2370, Herbaspirillum_huttiense_1147__.RAST.CDS.4417, Herbaspirillum_huttiense_1147__.RAST.CDS.4015, Herbaspirillum_huttiense_1147__.RAST.CDS.3510, Herbaspirillum_huttiense_1147__.RAST.CDS.1296